urea degradation II

Organism: Sphagnum fallax
Source: SfallaxCyc enzyme list, placed on PMN pathways by enzyme name (computationally predicted pathway/genome database)

Reaction steps:
1. 2 H+ + urea + H2O => 2 ammonium + CO2 (EC 3.5.1.5; UREASE-RXN)
   enzyme: urease, encoded by Sphfalx04G013900

Genes (1): Sphfalx04G013900

Identifier: PWY-5704
Pathway class: Urea Degradation
Evidence in the reference record: computational

Summary (from the reference record of this pathway):
Many organisms possess enzymes for the transformation of urea into ammonia and CO2. and urea carboxylase, respectively. urease catalyzes the ATP independent cleavage of the amide bonds of urea, forming ammonia and CO2 in a single step. Ureases have been described in plants, fungi, and bacteria, and have been extensively characterized. This enzyme is nickel dependent, and a number of accessory proteins are necessary for formation of the active enzyme [PMID 12896998, 17205208]. The enzyme is particularly important for the human pathogen Helicobacter pylori, which uses ammonia production by urease for raising the pH in its microenvironment, as well as for controlling the pH homeostasis within the cell [PMID 17464061]. In that organism, urease accounts for 10–15% of the total protein content of the cell [PMID 9155571]. The other route of urea conversion, catalyzed by urea carboxylase, has been reported for yeast, algae [PMID 5679987, 4556303, 6753831] and some bacteria [PMID 15090492]. It is described in urea degradation I.
